Butirosin and neomycin biosynthesis in Entamoeba dispar (strain ATCC PRA-260 / SAW760)
Subsystem of Path2Models BMID000000140639, a genome-scale metabolic model of Entamoeba dispar (strain ATCC PRA-260 / SAW760). It holds 1 reaction and 1 gene.
The model assigns no subsystems; reactions are grouped by the KEGG pathway of their KEGG reaction, so a group may be only a fragment of its pathway. Arrows are two-way because the pipeline did not curate directions.

1. ATP:D-glucose 6-phosphotransferase, EC 2.7.1.1, 2.7.1.2
   H(+) + beta-D-glucose 6-phosphate(2-) + ADP ⇌ ATP + D-glucopyranose  (intracellular)
   Genes: EDI_295250